pentose phosphate pathway (non-oxidative branch)

Organism: Trifolium pratense
Source: RedcloverCyc enzyme list, placed on PMN pathways by enzyme name (computationally predicted pathway/genome database)

Reactions in order:
1. D-ribulose 5-phosphate <=> D-xylulose 5-phosphate (EC 5.1.3.1; RIBULP3EPIM-RXN)
   enzyme: ribulose-phosphate 3-epimerase, encoded by TP57577_TGAC_V2_GENE39334, TP57577_TGAC_V2_GENE38298
2. D-ribulose 5-phosphate <=> D-ribose 5-phosphate (EC 5.3.1.6; RIB5PISOM-RXN)
   enzyme: ribose-5-phosphate isomerase, encoded by TP57577_TGAC_V2_GENE21843, TP57577_TGAC_V2_GENE6971, TP57577_TGAC_V2_GENE15970, TP57577_TGAC_V2_GENE4877, TP57577_TGAC_V2_GENE6999, TP57577_TGAC_V2_GENE8897, TP57577_TGAC_V2_GENE14107
3. D-ribose 5-phosphate + D-xylulose 5-phosphate <=> D-sedoheptulose 7-phosphate + D-glyceraldehyde 3-phosphate (EC 2.2.1.1; 1TRANSKETO-RXN)
   enzyme: transketolase, encoded by TP57577_TGAC_V2_GENE10408, TP57577_TGAC_V2_GENE31327
   follows step 1
4. D-sedoheptulose 7-phosphate + D-glyceraldehyde 3-phosphate <=> β-D-fructofuranose 6-phosphate + D-erythrose 4-phosphate (EC 2.2.1.2; TRANSALDOL-RXN)
   enzyme: transaldolase, encoded by TP57577_TGAC_V2_GENE37612, TP57577_TGAC_V2_GENE9718, TP57577_TGAC_V2_GENE12900
5. D-erythrose 4-phosphate + D-xylulose 5-phosphate <=> β-D-fructofuranose 6-phosphate + D-glyceraldehyde 3-phosphate (EC 2.2.1.1; 2TRANSKETO-RXN)
   enzyme: transketolase, encoded by TP57577_TGAC_V2_GENE10408, TP57577_TGAC_V2_GENE31327

Genes (14): TP57577_TGAC_V2_GENE39334, TP57577_TGAC_V2_GENE38298, TP57577_TGAC_V2_GENE21843, TP57577_TGAC_V2_GENE6971, TP57577_TGAC_V2_GENE15970, TP57577_TGAC_V2_GENE4877, TP57577_TGAC_V2_GENE6999, TP57577_TGAC_V2_GENE8897, TP57577_TGAC_V2_GENE14107, TP57577_TGAC_V2_GENE10408, TP57577_TGAC_V2_GENE31327, TP57577_TGAC_V2_GENE37612, TP57577_TGAC_V2_GENE9718, TP57577_TGAC_V2_GENE12900

Identifier: NONOXIPENT-PWY
Pathway class: Pentose Phosphate Pathways
Part of: pentose phosphate pathway
Linked pathways: D-ribulose 5-phosphate -> pentose phosphate pathway (oxidative branch) I
Evidence in the reference record: experimental

Summary (from the reference record of this pathway):
General Information: The pentose phosphate pathway is an alternative way of oxidizing glucose. This oxidation is coupled with NADPH synthesis. The pathway has two primary reaction sequences: the pentose phosphate pathway (oxidative branch) I and the pentose phosphate pathway (non-oxidative branch). In the former, β-D-glucose 6-phosphate is oxidized to D-ribulose 5-phosphate; this step is the source of reducing equivalents for biosynthesis reactions in the shape of NADPH. The subsequent non-oxidative portion (the branch represented here) represents a series of transaldolase and transketolase reactions, in which D-ribulose 5-phosphate is converted into β-D-fructofuranose 6-phosphate and D-glyceraldehyde 3-phosphate. As a result this pathway is a source of reducing power and is also important for the conversion of hexoses to pentoses. This pathway is usually understood to be cytosolic. However, it was shown in spinach that the complete set of pentose phosphate pathway enzymes could be found in the chloroplasts of leaf cells, whereas only enzymes covering the first two steps of the pathway could be found in the cytosol [PMID 12228497]. Additional information on the pathway and its enzymatic regulation can be found in.
